Pathway: Biosynthesis of various plant secondary metabolites - Candida orthopsilosis
KEGG pathway cot00999
Organism: Candida orthopsilosis (Eukaryotes > Fungi > Ascomycetes > Pichiomycetes)
The steps and any description are KEGG's general ones. This genome's genes are matched to them by orthology.
Class: Metabolism > Biosynthesis of other secondary metabolites

Reactions
  L-Methionine => S-Adenosyl-L-methionine. Orthophosphate + Diphosphate + S-Adenosyl-L-methionine <=> ATP + L-Methionine + H2O (R00177, EC 2.5.1.6). Catalysed by S-adenosylmethionine synthetase: CORT_0A07320.
  cis-beta-D-Glucosyl-2-hydroxycinnamate => cis-2-Hydroxycinnamate. cis-beta-D-Glucosyl-2-hydroxycinnamate + H2O <=> cis-2-Hydroxycinnamate + D-Glucose (R04998, EC 3.2.1.21). Catalysed by beta-glucosidase: CORT_0D01030.
  3-Dehydroshikimate => 3,5-Dehydroshikimate. 3-Dehydroshikimate + NADP+ <=> 3,5-Dehydroshikimate + NADPH + H+ (R12885, EC 1.1.1.25). Catalysed by pentafunctional AROM polypeptide: CORT_0E00110.
